Bacillus amyloliquefaciens SRCM123386
=====================================

Carbohydrate-active enzymes of this genome, by CAZy family (locus or protein name [GenBank protein]).
Taxonomy ID: 1390
Lineage: cellular organisms; Bacteria; Bacillati; Bacillota; Bacilli; Caryophanales; Bacillaceae; Bacillus; Bacillus subtilis group; group; Bacillus amyloliquefaciens
Glycoside Hydrolases (GH) in 49 proteins; GlycosylTransferases (GT) in 40 proteins; Polysaccharide Lyases (PL) in 3 proteins; Carbohydrate Esterases (CE) in 9 proteins; Auxiliary Activitys (AA) in 1 proteins; Carbohydrate-Binding Modules (CBM) in 18 proteins

GH1 (4): QTN46_00960 [WJM62293.1]; QTN46_10995 (BglA) [WJM64083.1]; QTN46_20545 [WJM61787.1]; QTN46_06100 (LacG) [WJM63189.1]
GH3 (1): QTN46_00265 [WJM62179.1]
GH4 (3): QTN46_03715 (GlvA) [WJM62773.1]; QTN46_15660 (MelA) [WJM60917.1]; QTN46_20470 (LicH) [WJM61773.1]
GH11 (2): QTN46_09920 (XynA) [WJM63894.1]; QTN46_09955 [WJM63900.1]
GH13 (4): QTN46_00720 [WJM62253.1]; QTN46_08095 (AmyS) [WJM64189.1]; QTN46_03490 (TreC) [WJM62732.1]; QTN46_16205 [WJM60993.1]
GH16 (1): QTN46_20700 [WJM61816.1]
GH23 (4): QTN46_05760 [WJM63130.1]; QTN46_01900 [WJM62452.1]; QTN46_10745 [WJM64041.1]; QTN46_07560 [WJM63455.1]
GH26 (1): QTN46_20560 [WJM61790.1]
GH30 (2): QTN46_10335 [WJM63970.1]; QTN46_10990 [WJM64082.1]
GH32 (3): QTN46_21440 [WJM61941.1]; QTN46_18540 [WJM61417.1]; QTN46_20215 [WJM61727.1]
GH43 (1): QTN46_15025 [WJM60797.1]
GH43+CBM6 (1): QTN46_10340 [WJM64201.1]
GH43+CBM91 (1): QTN46_09935 (XynB) [WJM63897.1]
GH46 (1): QTN46_17040 (CsN) [WJM61145.1]
GH53 (1): QTN46_06080 [WJM63186.1]
GH68 (1): QTN46_21435 [WJM64327.1]
GH73 (4): QTN46_16110 [WJM60979.1]; QTN46_19105 [WJM61518.1]; QTN46_16675 (fragment) [WJM61077.1]; QTN46_17090 [WJM61154.1]
GH126 (1): QTN46_01405 [WJM62373.1]
GH171 (1): QTN46_00260 [WJM62178.1]
GHnc (10): QTN46_04085 [WJM62841.1]; QTN46_08725 [WJM63677.1]; QTN46_14530 [WJM60704.1]; QTN46_00050 [WJM62151.1]; QTN46_06395 [WJM63239.1]; QTN46_02755 [WJM62606.1]; QTN46_17100 [WJM61156.1]; QTN46_13660 [WJM60543.1]; QTN46_17875 [WJM61302.1]; QTN46_03730 [WJM62776.1]
GT1 (2): QTN46_10900 [WJM64065.1]; QTN46_06160 [WJM63199.1]
GT2 (14): QTN46_18415 [WJM61395.1]; QTN46_03285 [WJM62702.1]; QTN46_11120 [WJM64105.1]; QTN46_20200 [WJM61725.1]; QTN46_19130 [WJM61521.1]; QTN46_20170 [WJM61720.1]; QTN46_19005 [WJM61499.1]; QTN46_06510 [WJM63259.1]; QTN46_06645 [WJM63285.1]; QTN46_18405 [WJM61393.1]; QTN46_03875 [WJM62801.1]; QTN46_18430 [WJM61398.1]; QTN46_03250 [WJM62695.1]; QTN46_01420 [WJM62376.1]
GT4 (8): QTN46_18425 [WJM61397.1]; QTN46_21380 [WJM61932.1]; QTN46_19000 [WJM61498.1]; QTN46_19025 [WJM61503.1]; QTN46_19085 [WJM61514.1]; QTN46_18435 [WJM61399.1]; QTN46_21365 [WJM64324.1]; QTN46_11575 (BshA) [WJM60171.1]
GT8 (1): QTN46_20425 [WJM61765.1]
GT26 (1): QTN46_19095 [WJM61516.1]
GT28 (2): QTN46_11290 [WJM60124.1]; QTN46_07900 (MurG) [WJM63520.1]
GT51 (4): QTN46_05105 [WJM63007.1]; QTN46_11505 [WJM60158.1]; QTN46_19920 [WJM61673.1]; QTN46_16315 [WJM61009.1]
GT119 (4): QTN46_07715 [WJM63485.1]; QTN46_19485 (FtsW) [WJM61588.1]; QTN46_07895 (SpovE) [WJM63519.1]; QTN46_20270 [WJM61737.1]
GT122 (1): QTN46_18420 [WJM61396.1]
GTnc (3): QTN46_03255 [WJM62696.1]; QTN46_03245 [WJM62694.1]; QTN46_20140 [WJM61714.1]
PL1 (2): QTN46_03330 [WJM62710.1]; QTN46_20765 [WJM61829.1]
PL9 (1): QTN46_18845 [WJM61470.1]
CE4 (5): QTN46_08625 [WJM63658.1]; QTN46_13215 [WJM60472.1]; QTN46_03600 (PdaA) [WJM62753.1]; QTN46_00145 (PdaB) [WJM62168.1]; QTN46_04870 [WJM62966.1]
CE7 (1): QTN46_00885 (CaH) [WJM62283.1]
CE9 (1): QTN46_18740 (NagA) [WJM61450.1]
CE14 (1): QTN46_11580 (Bshb1) [WJM60172.1]
CEnc (1): QTN46_13415 [WJM60502.1]
AA10 (1): QTN46_10085 [WJM63924.1]
CBM50 (10): QTN46_14525 [WJM60703.1]; QTN46_06265 [WJM63216.1]; QTN46_06400 [WJM63240.1]; QTN46_02745 [WJM62604.1]; QTN46_06465 [WJM63250.1]; QTN46_04345 [WJM62873.1]; QTN46_14105 (SafA) [WJM60626.1]; QTN46_11850 [WJM60224.1]; QTN46_07065 [WJM64184.1]; QTN46_14245 [WJM60654.1]
CBM50+CBM50 (2): QTN46_10775 [WJM64045.1]; QTN46_04765 [WJM62947.1]
CBM50+CBM50+CBM50+CBM50 (1): QTN46_10895 [WJM64064.1]
CBM50+CBM50+CBM50+CBM50+CBM50 (1): QTN46_04740 [WJM62943.1]
CBM50+CBM50+GH18 (2): QTN46_06700 [WJM63295.1]; QTN46_21760 [WJM64332.1]